Pathway: Purine metabolism - Natronocytophaga cellulosiphila ABcell3
KEGG pathway ncel00230
Organism: Natronocytophaga cellulosiphila ABcell3
Derived from the reference map by orthology, which does not show that the pathway is active here.
Only part of this genome's gene assignments is listed here.
Class: Metabolism > Nucleotide metabolism

## Reactions
5'-Phosphoribosyl-N-formylglycinamide => 2-(Formamido)-N1-(5'-phosphoribosyl)acetamidine. ATP + 5'-Phosphoribosyl-N-formylglycinamide + L-Glutamine + H2O <=> ADP + Orthophosphate + 2-(Formamido)-N1-(5'-phosphoribosyl)acetamidine + L-Glutamate (R04463, EC 6.3.5.3). Catalysed by phosphoribosylformylglycinamidine synthase: purL (RCC89_13125).
Xanthosine 5'-phosphate => GMP. ATP + Xanthosine 5'-phosphate + Ammonia <=> AMP + Diphosphate + GMP (R01230, EC 6.3.5.2). Catalysed by GMP synthase (glutamine-hydrolysing): guaA (RCC89_18085).
Xanthosine 5'-phosphate => GMP. ATP + Xanthosine 5'-phosphate + L-Glutamine + H2O <=> AMP + Diphosphate + GMP + L-Glutamate (R01231, EC 6.3.5.2). Catalysed by GMP synthase (glutamine-hydrolysing): guaA.
Hypoxanthine => IMP. IMP + Diphosphate <=> Hypoxanthine + 5-Phospho-alpha-D-ribose 1-diphosphate (R01132, EC 2.4.2.8). Catalysed by hypoxanthine phosphoribosyltransferase: hpt (RCC89_07000).
Xanthine => Xanthosine 5'-phosphate. Xanthosine 5'-phosphate + Diphosphate <=> Xanthine + 5-Phospho-alpha-D-ribose 1-diphosphate (R02142, EC 2.4.2.8). Catalysed by hypoxanthine phosphoribosyltransferase: hpt.
Guanine => GMP. GMP + Diphosphate <=> Guanine + 5-Phospho-alpha-D-ribose 1-diphosphate (R01229, EC 2.4.2.8). Catalysed by hypoxanthine phosphoribosyltransferase: hpt.
Sulfate => Adenylyl sulfate. ATP + Sulfate <=> Diphosphate + Adenylyl sulfate (R00529, EC 2.7.7.4). Catalysed by sulfate adenylyltransferase subunit 2: cysD (RCC89_05735).

## Modules complete in this genome
De novo purine biosynthesis, PRPP + glutamine => IMP (M00048)
